Pathway: ABC transporters - Herbaspirillum hiltneri
KEGG pathway hht02010
Organism: Herbaspirillum hiltneri (Prokaryotes > Bacteria > Betaproteobacteria > Herbaspirillum)
The steps and any description are KEGG's general ones. This genome's genes are matched to them by orthology.
Class: Environmental Information Processing > Membrane transport

The ATP-binding cassette (ABC) transporters form one of the largest known protein families, and are widespread in bacteria, archaea, and eukaryotes. They couple ATP hydrolysis to active transport of a wide variety of substrates such as ions, sugars, lipids, sterols, peptides, proteins, and drugs. The structure of a prokaryotic ABC transporter usually consists of three components; typically two integral membrane proteins each having six transmembrane segments, two peripheral proteins that bind and hydrolyze ATP, and a periplasmic (or lipoprotein) substrate-binding protein. Many of the genes for the three components form operons as in fact observed in many bacterial and archaeal genomes. On the other hand, in a typical eukaryotic ABC transporter, the membrane spanning protein and the ATP-binding protein are fused, forming a multi-domain protein with the membrane-spanning domain (MSD) and the nucleotide-binding domain (NBD).

## Interactions and regulation (reference wiring, genes placed by orthology)
Sulfate/Thiosulfate is linked to the complex of F506_14375 [cysA] + cysW + F506_14385 [cysU] (relation type not given).
Orthophosphate is linked to the complex of F506_04190 [pstB] + F506_04185 [pstA] + F506_04180 [pstC] + F506_04175 [pstS] (relation type not given).
Nitrate/Nitrite/Cyanate is linked to the complex of F506_08515 [nrtC]/F506_21230 [nrtC] + F506_08510 [nrtB]/F506_21235 [nrtB] + F506_08505 [nrtA]/F506_21240 [nrtA] (relation type not given).
Orthophosphoric monoester is linked to the complex of F506_12565 [phnC] + F506_12560 [phnE] + F506_12570 [phnD] (relation type not given).
Alkanesulfonate is linked to the complex of F506_13320 [ssuB] group (F506_13320 [ssuB], F506_13625 [ssuB], F506_14450 [ssuB], F506_18310 [ssuB], F506_20950 [ssuB], F506_21915 [ssuB]) + F506_13325 [ssuC] group (F506_13325 [ssuC], F506_13330 [ssuC], F506_13620 [ssuC], F506_14455 [ssuC], F506_18305 [ssuC], F506_20945 [ssuC], F506_21925 [ssuC]) + F506_06555 [ssuA] group (F506_06555 [ssuA], F506_13335 [ssuA], F506_13615 [ssuA], F506_14465 [ssuA], F506_18315 [ssuA], F506_18320 [ssuA], F506_19390 [ssuA], F506_20955 [ssuA], F506_21905 [ssuA], F506_21910 [ssuA]) (relation type not given).
L-Glutamate/L-Aspartate is linked to the complex of artP + F506_02170 [gltJ] + F506_02175 [gltK] + F506_02165 [gltI] (relation type not given).
Fe3+ is linked to the complex of F506_02815 [afuC] group (F506_02815 [afuC], F506_08540 [afuC], F506_09010 [afuC], F506_12375 [afuC], F506_12530 [afuC]) + F506_02810 [afuB] group (F506_02810 [afuB], F506_08545 [afuB], F506_09015 [afuB], F506_12370 [afuB], F506_12535 [afuB]) + F506_02805 [afuA]/F506_09020 [afuA]/F506_12365 [afuA] (relation type not given).
Molybdate is linked to the complex of F506_16325 [modC] + F506_16320 [modB] + F506_13550 [modA]/F506_16315 [modA] (relation type not given).
L-Cystine is linked to the complex of F506_11565 [tcyB] + F506_11570 [tcyA] (relation type not given).
Maltose/Maltodextrin is linked to F506_01055 [malK]/F506_07205 [msmX]/F506_08320 [msmX] (relation type not given).
Betaine/Choline/L-Proline is linked to the complex of F506_14060 [opuA] + F506_14065 [opuBD]/F506_14075 [opuBD] + F506_14070 [opuC] (relation type not given).
Galactose oligosaccharide/Cyclomaltodextrin/Maltodextrin is linked to F506_01055 [malK]/F506_07205 [msmX]/F506_08320 [msmX] (relation type not given).
L-Valine/L-Leucine/L-Isoleucine is linked to the complex of livF group (livF, F506_08870 [livG], F506_03980 [livF], F506_04500 [livF], F506_08935 [livF], F506_09120 [livF], F506_09845 [livF], F506_12200 [livF], F506_16565 [livF], F506_18935 [livF], F506_21340 [livF], F506_22405 [livF]) + livG group (livG, F506_08870 [livG], F506_09840 [livG], F506_16570 [livG], F506_03975 [livG], F506_04505 [livG], F506_05530 [livG], F506_08940 [livG], F506_09125 [livG], F506_12180 [livG], F506_18940 [livG], F506_21345 [livG], F506_22410 [livG]) + livM group (livM, F506_18945 [livH], F506_03970 [livM], F506_04510 [livM], F506_05525 [livM], F506_08870 [livG], F506_08945 [livM], F506_09130 [livM], F506_09840 [livG], F506_12190 [livM], F506_16570 [livG], F506_21350 [livM], F506_22390 [livM]) + F506_03965 [livH] group (F506_03965 [livH], F506_04515 [livH], F506_05520 [livH], F506_08875 [livH], F506_08950 [livH], F506_09135 [livH], F506_09835 [livH], F506_12185 [livH], F506_14255 [livH], F506_16575 [livH], F506_18945 [livH], F506_21355 [livH], F506_22395 [livH]) + F506_00850 [livK] group (F506_00850 [livK], F506_00905 [livK], F506_00940 [livK], F506_03960 [livK], F506_04015 [livK], F506_04520 [livK], F506_05515 [livK], F506_07095 [livK], F506_07430 [livK], F506_08880 [livK], F506_09140 [livK], F506_09825 [livK], F506_11235 [livK], F506_11240 [livK], F506_12195 [livK], F506_14260 [livK], F506_14570 [livK], F506_14600 [livK], F506_14925 [livK], F506_15630 [livK], F506_16460 [livK], F506_16580 [livK], F506_19295 [livK], F506_19780 [livK], F506_20870 [livK], F506_21370 [livK], F506_21380 [livK], F506_21490 [livK], F506_22400 [livK]) (relation type not given).
Melibiose/Raffinose/Isomaltotriose is linked to the complex of F506_07205 [msmX]/F506_08320 [msmX] + F506_13505 [msmG] + F506_13500 [msmF] + F506_13495 [msmE] (relation type not given).
Mannitol/D-Sorbitol is linked to the complex of F506_01055 [malK]/F506_07205 [msmX]/F506_08320 [msmX] + F506_01045 [smoG] + F506_01040 [smoF] + F506_01035 [smoE]/F506_01070 [smoE] (relation type not given).
D-Methionine is linked to the complex of F506_02485 [metN]/F506_16955 [metN] + F506_02480 [metI]/F506_16960 [metI] + F506_01460 [metQ] group (F506_01460 [metQ], F506_02475 [metQ], F506_14275 [metQ], F506_16965 [metQ]) (relation type not given).
Urea is linked to the complex of F506_04855 [urtE]/F506_19470 [urtE] + F506_04860 [urtD]/F506_19465 [urtD] + F506_04865 [urtC]/F506_19460 [urtC] + F506_04870 [urtB]/F506_19455 [urtB] + F506_04875 [urtA]/F506_19450 [urtA] (relation type not given).
Sucrose/Maltose/alpha,alpha-Trehalose is linked to F506_07205 [msmX]/F506_08320 [msmX] (relation type not given).
alpha,alpha-Trehalose/Maltose is linked to F506_01055 [malK] (relation type not given).
Glutathione is linked to the complex of F506_17490 [gsiA] + F506_17475 [gsiD] + F506_17480 [gsiC] + F506_17485 [gsiB] (relation type not given).
Cellobiose is linked to F506_07205 [msmX]/F506_08320 [msmX] (relation type not given).
alpha-1,5-L-Arabinobiose/alpha-1,5-L-Arabinotriose/alpha-1,5-L-Arabinotetraose is linked to F506_07205 [msmX]/F506_08320 [msmX] (relation type not given).
Chitobiose is linked to F506_07205 [msmX]/F506_08320 [msmX] (relation type not given).
Phospholipid is linked to the complex of F506_03500 [mlaF] + F506_03505 [mlaE] + F506_03520 [mlaC] + F506_03510 [mlaD] + F506_03525 [mlaB] (relation type not given).
D-Glucose/D-Mannose is linked to the complex of F506_07205 [msmX]/F506_08320 [msmX] + F506_07200 [gtsC] + F506_07195 [gtsB] + F506_07190 [gtsA]/F506_13490 [gtsA] (relation type not given).
Adenosine/Inosine/Uridine is linked to the complex of F506_03070 [bmpA]/F506_09530 [bmpA]/F506_18695 [bmpA] + F506_03075 [nupC]/F506_09515 [nupC]/F506_18705 [nupC] + F506_03085 [nupA]/F506_18715 [nupA] + F506_03080 [nupB]/F506_09520 [nupB]/F506_18700 [nupB] (relation type not given).
D-Xylose is linked to the complex of F506_05400 [xylG] + F506_05395 [xylH] + F506_05405 [xylF] (relation type not given).
AI-2/D-Ribose/D-Xylose is linked to the complex of F506_01430 [rbsA] group (F506_01430 [rbsA], F506_17960 [rbsA], F506_18370 [rbsA], F506_22375 [rbsA]) + F506_01435 [rbsC] group (F506_01435 [rbsC], F506_17955 [rbsC], F506_18375 [rbsC], F506_22370 [rbsC]) + F506_01440 [rbsB] group (F506_01440 [rbsB], F506_17535 [rbsB], F506_17950 [rbsB], F506_18365 [rbsB], F506_22380 [rbsB]) (relation type not given).
D-Galactofuranose is linked to the complex of F506_07270 [ytfQ] + F506_07275 [ytfR] + F506_07280 [ytfT]/F506_07285 [ytfT] (relation type not given).
sn-Glycerol 3-phosphate is linked to the complex of F506_05915 [ugpC]/F506_13590 [ugpC] + F506_05910 [ugpE]/F506_13605 [ugpE] + F506_05905 [ugpA]/F506_13600 [ugpA] + F506_05900 [ugpB]/F506_13595 [ugpB] (relation type not given).
Glycerol is linked to the complex of F506_16780 [glpS] + F506_16795 [glpQ] + F506_16790 [glpP] + F506_16805 [glpV] + F506_16785 [glpT] (relation type not given).

## Genes
F506_14475: sulfate transporter subunit [K23163]
F506_14385: sulfate transporter [K02046]
cysW (F506_14380): sulfate/thiosulfate transporter permease subunit [K02047]
F506_14375: sulfate ABC transporter ATP-binding protein [K02045; EC 7.3.2.3]
F506_08505: nitrate ABC transporter substrate-binding protein [K15576]
F506_21240: nitrate transporter [K15576]
F506_08510: nitrate ABC transporter permease [K15577]
F506_21235: nitrate ABC transporter permease [K15577]
F506_08515: nitrate ABC transporter ATPase [K15578; EC 7.3.2.4]
F506_21230: nitrate ABC transporter ATP-binding protein [K15578; EC 7.3.2.4]
F506_06555: sulfonate ABC transporter substrate-binding protein [K15553]
F506_13335: nitrate ABC transporter substrate-binding protein [K15553]
F506_13615: nitrate ABC transporter substrate-binding protein [K15553]
F506_14465: sulfonate ABC transporter substrate-binding protein [K15553]
F506_18315: nitrate ABC transporter substrate-binding protein [K15553]
F506_18320: nitrate ABC transporter substrate-binding protein [K15553]
F506_19390: ABC transporter substrate-binding protein [K15553]
F506_20955: ABC transporter substrate-binding protein [K15553]
F506_21905: nitrate ABC transporter substrate-binding protein [K15553]
F506_21910: sulfonate ABC transporter substrate-binding protein [K15553]
F506_13325: taurine ABC transporter permease [K15554]
F506_13330: sulfonate ABC transporter [K15554]
F506_13620: ABC transporter permease [K15554]
F506_14455: ABC transporter permease [K15554]
F506_18305: ABC transporter permease [K15554]
F506_20945: ABC transporter permease [K15554]
F506_21925: ABC transporter permease [K15554]
F506_13320: sulfonate ABC transporter ATP-binding protein [K15555; EC 7.6.2.14]
F506_13625: ABC transporter [K15555; EC 7.6.2.14]
F506_14450: aliphatic sulfonate ABC transporter ATP-binding protein [K15555; EC 7.6.2.14]
F506_18310: mannosyltransferase [K15555; EC 7.6.2.14]
F506_20950: mannosyltransferase [K15555; EC 7.6.2.14]
F506_21915: sulfonate ABC transporter ATP-binding protein [K15555; EC 7.6.2.14]
F506_13550: molybdenum ABC transporter substrate-binding protein [K02020]
F506_16315: molybdate ABC transporter substrate-binding protein [K02020]
F506_16320: molybdate ABC transporter permease [K02018]
F506_16325: molybdenum ABC transporter ATPase [K02017; EC 7.3.2.5]
F506_02805: iron ABC transporter substrate-binding protein [K02012]
F506_08535: iron deficiency-induced protein
F506_09020: iron ABC transporter substrate-binding protein [K02012]
F506_12365: phosphonate ABC transporter substrate-binding protein [K02012]
F506_02810: spermidine/putrescine ABC transporter permease [K02011]
F506_08545: iron ABC transporter permease [K02011]
F506_09015: spermidine/putrescine ABC transporter permease [K02011]
F506_12370: phosphonate ABC transporter permease [K02011]
F506_12535: ABC transporter permease [K02011]
F506_02815: lipase [K02010; EC 7.2.2.7]
F506_08540: ABC transporter ATP-binding protein [K02010; EC 7.2.2.7]
F506_09010: lipase [K02010; EC 7.2.2.7]
F506_12375: sulfate ABC transporter ATP-binding protein [K02010; EC 7.2.2.7]
F506_12530: ABC transporter ATP-binding protein [K02010; EC 7.2.2.7]
F506_14070: glycine/betaine ABC transporter substrate-binding protein [K05845]
F506_14065: choline ABC transporter permease [K05846]
F506_14075: glycine/betaine ABC transporter permease [K05846]
F506_14060: glycine/betaine ABC transporter ATP-binding protein [K05847; EC 7.6.2.9]
F506_01055: maltose/maltodextrin transporter ATP-binding protein [K10111; EC 7.5.2.-]
F506_07205: sugar ABC transporter ATPase [K10112; EC 7.5.2.-]
F506_08320: sugar ABC transporter ATP-binding protein [K10112; EC 7.5.2.-]
F506_13495: sugar ABC transporter substrate-binding protein [K10117]
F506_13500: ABC transporter permease [K10118]
F506_13505: sugar ABC transporter permease [K10119]
F506_01035: sugar ABC transporter substrate-binding protein [K10227]
F506_01070: sugar ABC transporter substrate-binding protein [K10227]
F506_01040: sugar ABC transporter permease [K10228]
F506_01045: mannitol ABC transporter permease [K10229]
F506_07290: sugar ABC transporter substrate-binding protein [K10546]
F506_07300: ABC transporter permease [K10547]
F506_07295: ABC transporter ATP-binding protein [K10548; EC 7.5.2.-]
F506_03520: hypothetical protein [K07323]
F506_03510: ABC transporter substrate-binding protein [K02067]
F506_03505: ABC transporter permease [K02066]
F506_03525: anti-anti-sigma regulatory factor [K07122]
F506_03500: toluene ABC transporter ATP-binding protein [K02065]
F506_03070: membrane protein [K07335]
F506_09530: membrane protein [K07335]
F506_18695: ABC transporter substrate-binding protein [K07335]
F506_03080: sugar ABC transporter permease [K23535]
F506_09520: sugar ABC transporter permease [K23535]
F506_18700: ABC transporter permease [K23535]
F506_03075: ABC transporter permease [K23536]
F506_09515: ABC transporter permease [K23536]
F506_18705: ABC transporter permease [K23536]
F506_03085: ABC transporter [K23537]
F506_18715: ABC transporter ATP-binding protein [K23537]
F506_07190: sugar ABC transporter substrate-binding protein [K17315]
F506_13490: sugar ABC transporter substrate-binding protein [K17315]
F506_07195: ABC transporter permease [K17316]
F506_07200: sugar ABC transporter permease [K17317]
F506_01440: LacI family transcriptional regulator [K10439]
F506_17535: sugar ABC transporter substrate-binding protein [K10439]
F506_17950: LacI family transcriptional regulator [K10439]
F506_18365: LacI family transcriptional regulator [K10439]
F506_22380: LacI family transcriptional regulator [K10439]
F506_01435: ribose ABC transporter permease [K10440]
F506_17955: ribose ABC transporter permease [K10440]
F506_18375: ABC transporter permease [K10440]
F506_22370: hypothetical protein [K10440]
F506_01430: D-ribose transporter ATP-binding protein [K10441; EC 7.5.2.7]
F506_17960: D-ribose transporter ATP-binding protein [K10441; EC 7.5.2.7]
F506_18370: sugar ABC transporter ATPase [K10441; EC 7.5.2.7]
F506_22375: ribonucleotide-diphosphate reductase subunit alpha [K10441; EC 7.5.2.7]
F506_18390: ribose pyranase [K06726; EC 5.4.99.62]
F506_07270: LacI family transcriptional regulator [K23508]
F506_07280: sugar ABC transporter permease [K23509]
F506_07285: ABC transporter permease [K23509]
F506_07275: sugar ABC transporter ATP-binding protein [K10820; EC 7.5.2.9]
F506_05405: sugar ABC transporter substrate-binding protein [K10543]
F506_05395: D-xylose ABC transporter permease [K10544]
F506_05400: xylose transporter [K10545; EC 7.5.2.10]
F506_16805: ABC transporter substrate-binding protein [K17321]
F506_16790: ABC transporter permease [K17322]
F506_16795: sugar ABC transporter permease [K17323]
F506_16780: ABC transporter [K17324]
F506_16785: ABC transporter ATP-binding protein [K17325]
F506_05900: glycerol-3-phosphate ABC transporter substrate-binding protein [K05813]
F506_13595: ABC transporter substrate-binding protein [K05813]
F506_05905: glycerol-3-phosphate transporter permease [K05814]
F506_13600: ABC transporter permease [K05814]
F506_05910: glycerol-3-phosphate transporter membrane protein [K05815]
F506_13605: ABC transporter permease [K05815]
F506_05915: glycerol-3-phosphate ABC transporter ATP-binding protein [K05816; EC 7.6.2.10]
F506_13590: ABC transporter ATP-binding protein [K05816; EC 7.6.2.10]
F506_04175: phosphate ABC transporter substrate-binding protein [K02040]
F506_04180: phosphate ABC transporter permease [K02037]
F506_04185: phosphate transport system permease PstA [K02038]
F506_04190: phosphate ABC transporter ATP-binding protein [K02036; EC 7.3.2.1]
F506_12570: phosphonate ABC transporter substrate-binding protein [K02044]
F506_12560: phosphate ABC transporter permease [K02042]
F506_12565: phosphonate ABC transporter ATP-binding protein [K02041; EC 7.3.2.2]
F506_02165: ABC transporter [K10001]
F506_02175: amino acid ABC transporter permease [K10002]
F506_02170: glutamate ABC transporter permease [K10003]
artP (F506_02180): arginine transporter ATP-binding subunit [K10004; EC 7.4.2.1]
F506_11570: cysteine ABC transporter substrate-binding protein [K02424]
F506_11565: ABC transporter permease [K10009]
F506_00850: hypothetical protein [K01999]
F506_00905: hypothetical protein [K01999]
F506_00940: branched-chain amino acid ABC transporter substrate-binding protein [K01999]
F506_03960: amino acid-binding protein [K01999]
F506_04015: hypothetical protein [K01999]
F506_04520: branched-chain amino acid ABC transporter substrate-binding protein [K01999]
F506_05515: branched-chain amino acid ABC transporter substrate-binding protein [K01999]
F506_07095: ABC transporter permease [K01999]
F506_07430: ABC transporter permease [K01999]
F506_08880: ABC transporter substrate-binding protein [K01999]
F506_09140: ABC transporter substrate-binding protein [K01999]
F506_09825: branched-chain amino acid ABC transporter substrate-binding protein [K01999]
F506_11235: ABC transporter substrate-binding protein [K01999]
F506_11240: branched-chain amino acid ABC transporter substrate-binding protein [K01999]
F506_12195: ABC transporter permease [K01999]
F506_14260: leucine ABC transporter substrate-binding protein [K01999]
F506_14570: ABC transporter substrate-binding protein [K01999]
F506_14600: amino acid ABC transporter substrate-binding protein [K01999]
F506_14925: ABC transporter permease [K01999]
F506_15630: amino acid ABC transporter substrate-binding protein [K01999]
F506_16460: ABC transporter permease [K01999]
F506_16580: amino acid ABC transporter substrate-binding protein [K01999]
F506_19295: branched-chain amino acid ABC transporter substrate-binding protein [K01999]
F506_19780: hypothetical protein [K01999]
F506_20870: branched-chain amino acid ABC transporter substrate-binding protein [K01999]
F506_21370: ABC transporter substrate-binding protein [K01999]
F506_21380: ABC transporter substrate-binding protein [K01999]
F506_21490: ABC transporter permease [K01999]
F506_22400: ABC transporter permease [K01999]
F506_03965: ABC transporter permease [K01997]
F506_04515: ABC transporter permease [K01997]
F506_05520: amino acid ABC transporter permease [K01997]
F506_08875: ABC transporter permease [K01997]
F506_08950: ABC transporter permease [K01997]
F506_09135: ABC transporter permease [K01997]
F506_09835: ABC transporter permease [K01997]
F506_12185: ABC transporter permease [K01997]
F506_14255: branched-chain amino acid transporter permease subunit LivH [K01997]
F506_16575: ABC transporter permease [K01997]
F506_18945: ABC transporter permease [K01997, K01998]
F506_21355: ABC transporter permease [K01997]
F506_22395: ABC transporter permease [K01997]
F506_03970: branched-chain amino acid ABC transporter permease [K01998]
F506_04510: ABC transporter permease [K01998]
F506_05525: amino acid ABC transporter permease [K01998]
F506_08870: ABC transporter [K01995, K01996, K01998]
F506_08945: ABC transporter ATP-binding protein [K01998]
F506_09130: amino acid ABC transporter [K01998]
F506_09840: hypothetical protein [K01995, K01998]
F506_12190: ABC transporter permease [K01998]
livM (F506_14250): leucine/isoleucine/valine transporter permease subunit [K01998]
F506_16570: ABC transporter [K01995, K01998]
F506_21350: ABC transporter ATP-binding protein [K01998]
F506_22390: ABC transporter permease [K01998]
F506_03975: branched-chain amino acid ABC transporter substrate-binding protein [K01995]
F506_04505: ABC transporter [K01995]
F506_05530: ABC transporter [K01995]
F506_08940: ABC transporter [K01995]
F506_09125: ABC transporter [K01995]
F506_12180: ABC transporter [K01995]
livG (F506_14245): leucine/isoleucine/valine transporter ATP-binding subunit [K01995]
F506_18940: ABC transporter [K01995]
F506_21345: ABC transporter [K01995]
F506_22410: amino acid ABC transporter ATP-binding protein [K01995]
F506_03980: mannosyltransferase [K01996]
F506_04500: ABC transporter [K01996]
livF (F506_05535): leucine/isoleucine/valine transporter ATP-binding subunit [K01996]
F506_08935: ABC transporter ATP-binding protein [K01996]
F506_09120: amino acid ABC transporter ATPase [K01996]
F506_09845: metal-dependent hydrolase [K01996]
F506_12200: branched-chain amino acid ABC transporter ATP-binding protein [K01996]
livF (F506_14240): leucine/isoleucine/valine transporter ATP-binding subunit [K01996]
F506_16565: ABC transporter ATP-binding protein [K01996]
F506_18935: ABC transporter [K01996]
F506_21340: ABC transporter ATP-binding protein [K01996]
F506_22405: histidinol dehydrogenase [K01996]
F506_01460: methionine-binding protein [K02073]
F506_02475: dioxygenase [K02073]
F506_14275: dioxygenase [K02073]
F506_16965: methionine ABC transporter substrate-binding protein [K02073]
F506_02480: DL-methionine transporter permease subunit [K02072]
F506_16960: metal ABC transporter permease [K02072]
F506_02485: phosphate ABC transporter ATP-binding protein [K02071]
F506_16955: methionine ABC transporter ATP-binding protein [K02071]
F506_04875: ABC transporter substrate-binding protein [K11959]
F506_19450: branched-chain amino acid ABC transporter substrate-binding protein [K11959]
F506_04870: urea ABC transporter permease [K11960]
F506_19455: urea ABC transporter permease [K11960]
F506_04865: urea ABC transporter permease [K11961]
F506_19460: amino acid ABC transporter permease [K11961]
F506_04860: urea ABC transporter ATP-binding protein [K11962]
F506_19465: urea ABC transporter ATP-binding protein [K11962]
F506_04855: urea ABC transporter ATP-binding protein [K11963]
F506_19470: urea ABC transporter ATP-binding protein [K11963]
F506_17485: glutathione ABC transporter substrate-binding protein [K13889]
F506_17480: glutathione ABC transporter permease [K13890]
F506_17475: glutathione ABC transporter permease [K13891]
F506_17490: glutathione ABC transporter ATP-binding protein [K13892]
F506_18460: peptide ABC transporter substrate-binding protein [K13893]
